Pathway: Pentose phosphate pathway - Bacteriovorax stolpii
KEGG pathway bsto00030
Organism: Bacteriovorax stolpii (Prokaryotes > Bacteria > Bdellovibrionota > Bacteriovorax)
The steps and any description are KEGG's general ones. This genome's genes are matched to them by orthology.
Class: Metabolism > Carbohydrate metabolism

## Pentose phosphate pathway, non-oxidative phase, fructose-6P => ribose-5P (module M00007, complete in this genome)
(1) D-Fructose 6-phosphate + D-Glyceraldehyde 3-phosphate <=> D-Erythrose 4-phosphate + D-Xylulose 5-phosphate (R01067, EC 2.2.1.1). Catalysed by transketolase: C0V70_05665, C0V70_17780, C0V70_17785.
(2) D-Erythrose 4-phosphate + D-Fructose 6-phosphate <=> Sedoheptulose 7-phosphate + D-Glyceraldehyde 3-phosphate. Sedoheptulose 7-phosphate + D-Glyceraldehyde 3-phosphate <=> D-Erythrose 4-phosphate + D-Fructose 6-phosphate (R08575, EC 2.2.1.2). Catalysed by transaldolase: fsa (C0V70_11145).
(3) Sedoheptulose 7-phosphate + D-Glyceraldehyde 3-phosphate <=> D-Ribose 5-phosphate + D-Xylulose 5-phosphate (R01641, EC 2.2.1.1). Catalysed by transketolase: C0V70_05665, C0V70_17780, C0V70_17785.
(4) D-Xylulose 5-phosphate <=> D-Ribulose 5-phosphate. D-Ribulose 5-phosphate <=> D-Xylulose 5-phosphate (R01529, EC 5.1.3.1). Catalysed by ribulose-phosphate 3-epimerase: rpe (C0V70_18745).
(5) D-Ribulose 5-phosphate <=> D-Ribose 5-phosphate. D-Ribose 5-phosphate <=> D-Ribulose 5-phosphate (R01056, EC 5.3.1.6). Catalysed by ribose 5-phosphate isomerase B: rpiB (C0V70_16340).

## Pentose phosphate pathway (Pentose phosphate cycle) (module M00004, partly present)
(1) beta-D-Glucose 6-phosphate => D-Glucono-1,5-lactone 6-phosphate. Reaction R02736 or R10907. No gene is listed for this step.
(2) D-Glucono-1,5-lactone 6-phosphate => 6-Phospho-D-gluconate. Reaction R02035. No gene is listed for this step.
(3) 6-Phospho-D-gluconate => D-Ribulose 5-phosphate. Reaction R01528 or R10221. No gene is listed for this step.
(4) D-Ribulose 5-phosphate <=> D-Xylulose 5-phosphate. Reaction R01529 (rpe), as in step 4 of module M00007.
(5) From the product of step 3: D-Ribulose 5-phosphate <=> D-Ribose 5-phosphate. Reaction R01056 (rpiB), as in step 5 of module M00007.
(6) D-Ribose 5-phosphate + D-Xylulose 5-phosphate <=> Sedoheptulose 7-phosphate + D-Glyceraldehyde 3-phosphate. Reaction R01641 (C0V70_05665, C0V70_17780, C0V70_17785), as in step 3 of module M00007.
(7) Sedoheptulose 7-phosphate + D-Glyceraldehyde 3-phosphate <=> D-Erythrose 4-phosphate + D-Fructose 6-phosphate. Reaction R08575 (fsa), as in step 2 of module M00007.
(8) D-Erythrose 4-phosphate + D-Xylulose 5-phosphate <=> D-Fructose 6-phosphate + D-Glyceraldehyde 3-phosphate. Reaction R01067 (C0V70_05665, C0V70_17780, C0V70_17785), as in step 1 of module M00007.
(9) D-Fructose 6-phosphate <=> alpha-D-Glucose 6-phosphate. alpha-D-Glucose 6-phosphate <=> D-Fructose 6-phosphate (R13199, EC 5.3.1.9). Catalysed by glucose-6-phosphate isomerase: C0V70_14580.
(10) alpha-D-Glucose 6-phosphate <=> beta-D-Glucose 6-phosphate (R02739, EC 5.3.1.9). Catalysed by glucose-6-phosphate isomerase: C0V70_14580.

## Formaldehyde assimilation, ribulose monophosphate pathway (module M00345, partly present)
(1) D-Ribulose 5-phosphate + Formaldehyde <=> D-arabino-Hex-3-ulose 6-phosphate. Reaction R05338. No gene is listed for this step.
(2) D-arabino-Hex-3-ulose 6-phosphate <=> D-Fructose 6-phosphate. Reaction R05339. No gene is listed for this step.
(3) D-Fructose 6-phosphate => D-Fructose 1,6-bisphosphate. ATP + D-Fructose 6-phosphate <=> ADP + D-Fructose 1,6-bisphosphate (R00756, EC 2.7.1.11). Catalysed by 6-phosphofructokinase 1: pfkA (C0V70_16410).
(4) D-Fructose 1,6-bisphosphate <=> D-Glyceraldehyde 3-phosphate. D-Fructose 1,6-bisphosphate <=> Glycerone phosphate + D-Glyceraldehyde 3-phosphate (R01068, EC 4.1.2.13). Catalysed by fructose-bisphosphate aldolase, class II: C0V70_07365.

## Further reactions
D-Ribose 5-phosphate <=> 5-Phospho-alpha-D-ribose 1-diphosphate. ATP + D-Ribose 5-phosphate <=> AMP + 5-Phospho-alpha-D-ribose 1-diphosphate (R01049, EC 2.7.6.1). Catalysed by ribose-phosphate pyrophosphokinase: C0V70_18680.
alpha-D-Glucose 6-phosphate <=> beta-D-Fructose 6-phosphate (R02740, EC 5.3.1.9). Catalysed by glucose-6-phosphate isomerase: C0V70_14580.
alpha-D-Ribose 1-phosphate <=> D-Ribose 5-phosphate (R01057, EC 5.4.2.2). Catalysed by phosphoglucomutase: C0V70_07040.
2-Deoxy-D-ribose 5-phosphate <=> D-Glyceraldehyde 3-phosphate. 2-Deoxy-D-ribose 5-phosphate <=> D-Glyceraldehyde 3-phosphate + Acetaldehyde (R01066, EC 4.1.2.4). Catalysed by deoxyribose-phosphate aldolase: deoC (C0V70_11250).

## Modules complete in this genome
PRPP biosynthesis, ribose-5P => PRPP (M00005)
Pentose phosphate pathway, non-oxidative phase, fructose-6P => ribose-5P (M00007)
